beta-Alanine metabolism in Wansuia hejianensis
Subsystem of 2763667.3 (emmamglass/ProbioticsAndWomensHealth), a genome-scale metabolic model of Wansuia hejianensis. It holds 6 reactions and 6 genes.
The model file names no subsystems; reactions are grouped by the subsystem or pathway that their identifiers have in BiGG, VMH, KEGG or MetaCyc, so a group may be only a fragment of its pathway.
Gene identifiers with a prefix, such as dex:HWD60_13890, appear to be sequence matches in KEGG and can belong to other species.

1. 3-Hydroxypropionyl-CoA hydro-lyase (rxn32064_c), EC 4.2.1.116, 4.2.1.17
   3-Hydroxypropanoyl-CoA ⇌ H2O + Acrylyl-CoA  (cytosol)
   Genes: dex:HWD60_13890

2. Propanoyl-Coa:(Acceptor) 2,3-Oxidoreductase (rxn32155_c), EC 1.3.99.3
   Acrylyl-CoA + FADH2 → FAD + Propionyl-CoA  (cytosol)
   Genes: boz:DBV39_08730

3. 3-aminopropanal:NAD+ oxidoreductase (rxn31895_c), EC 1.2.1.-, 1.2.1.19, 1.2.1.3
   3-Aminopropanal + H2O + NAD ⇌ beta-Alanine + NADH + 2 H+  (cytosol)
   Genes: rum:CK1_37570 or cpor:BED41_00575

4. 3-Aminopropanoate:2-oxoglutarate aminotransferase (rxn28267_c), EC 2.6.1.19, 2.6.1.55
   2-Oxoglutarate + beta-Alanine ⇌ L-Glutamate + 3-Oxopropanoate  (cytosol)
   Genes: ctyk:CTK_C12530

5. 3-Oxopropanoate:NAD+ oxidoreductase (decarboxylating, (rxn23817_c), EC 1.2.1.18, 1.2.1.27
   NAD + CoA + 3-Oxopropanoate ⇌ NADH + CO2 + Acetyl-CoA  (cytosol)
   Genes: blab:EYS05_07440

6. 3-Oxopropanoate:NADP+ oxidoreductase (decarboxylating, (rxn37807_c), EC 1.2.1.18
   NADP + CoA + 3-Oxopropanoate ⇌ NADPH + CO2 + Acetyl-CoA  (cytosol)
   Genes: blab:EYS05_07440